Pyruvate fermentation to lactate in Drosophila simulans

Class: Fermentation. Proteins placed by automatic annotation (unreviewed entries).

Sub-pathway: (S)-lactate from pyruvate
Step 1 of 1: L-lactate dehydrogenase (EC 1.1.1.27). Genes: Dsim\GD13128 (Dsim_GD13128, B4QJD3)
  (S)-lactate + NAD(+) = pyruvate + NADH + H(+) [RHEA:23444]
